FMN biosynthesis in Thermoanaerobacter wiegelii Rt8.B1

Class: Cofactor biosynthesis. Proteins placed by automatic annotation (unreviewed entries).

Sub-pathway: FMN from riboflavin (ATP route)
Step 1 of 1: riboflavin kinase (EC 2.7.1.26); FAD synthase (EC 2.7.7.2). Genes: Thewi_1345 (G2MWL9)
  riboflavin + ATP = FMN + ADP + H(+) [RHEA:14357]
  FMN + ATP + H(+) = FAD + diphosphate [RHEA:17237]
